# OB04G30790 targets

Organism: Oryza brachyantha
Source: PlantRegMap
Method: promoter scan with the factor's binding motif, no further support

Genes with the motif in their promoter (67):
OB03G11190, OB05G29230, OB11G14340, OB03G24680, OB05G29330, OB01G22740, OB03G43460, OB03G17520, OB05G14770, OB08G19780, OB01G54680, OB04G27550, OB01G28390, OB08G23290, OB01G42610, OB02G40650, OB07G16080, OB02G29580, OB09G13080, OB12G11610, OB08G23330, OB12G22570, OB01G34900, OB08G22770, OB04G35860,
OB02G40100, EPlOBRG00000000907, OB10G13860, EPlOBRG00000001332, OB04G27540, OB06G10400, EPlOBRG00000000930, OB04G26000, OB01G28300, OB06G22950, OB05G29640, OB04G26010, OB03G13460, OB04G22960, OB01G29560, OB01G36380, OB01G13160, OB06G22120, EPlOBRG00000000076, OB02G29120, OB12G18390, OB03G43440, OB05G17010, OB03G24410, OB03G12830,
OB01G25170, OB09G14640, OB01G42240, OB10G14000, OB01G45510, OB09G24480, OB02G45010, OB03G45070, OB01G15310, OB04G35150, OB01G50880, OB01G19680, OB03G20730, EPlOBRG00000000287, OB04G30400, OB04G30340, EPlOBRG00000000913
